Pantothenate and CoA biosynthesis - Secundilactobacillus malefermentans
KEGG pathway lmae00770
Organism: Secundilactobacillus malefermentans (Prokaryotes > Bacteria > Bacilli > Secundilactobacillus)
Derived from the reference map by orthology, which does not show that the pathway is active here.
Only part of this genome's gene assignments is listed here.
Class: Metabolism > Metabolism of cofactors and vitamins

Coenzyme A biosynthesis, pantothenate => CoA (module M00120, complete in this genome):
(1) Pantothenate => D-4'-Phosphopantothenate. ATP + Pantothenate <=> ADP + D-4'-Phosphopantothenate (R03018, EC 2.7.1.33). Catalysed by type I pantothenate kinase: FGL90_02385.
(2) D-4'-Phosphopantothenate => (R)-4'-Phosphopantothenoyl-L-cysteine. CTP + D-4'-Phosphopantothenate + L-Cysteine <=> CMP + Diphosphate + (R)-4'-Phosphopantothenoyl-L-cysteine (R04231, EC 6.3.2.5). Catalysed by phosphopantothenoylcysteine decarboxylase / phosphopantothenate---cysteine ligase: coaBC (FGL90_09810).
(3) (R)-4'-Phosphopantothenoyl-L-cysteine => Pantetheine 4'-phosphate. (R)-4'-Phosphopantothenoyl-L-cysteine <=> Pantetheine 4'-phosphate + CO2 (R03269, EC 4.1.1.36). Catalysed by phosphopantothenoylcysteine decarboxylase / phosphopantothenate---cysteine ligase: coaBC.
(4) Pantetheine 4'-phosphate <=> Dephospho-CoA. ATP + Pantetheine 4'-phosphate <=> Diphosphate + Dephospho-CoA (R03035, EC 2.7.7.3). Catalysed by pantetheine-phosphate adenylyltransferase: coaD (FGL90_00745).
(5) Dephospho-CoA => CoA. ATP + Dephospho-CoA <=> ADP + CoA (R00130, EC 2.7.1.24). Catalysed by dephospho-CoA kinase: FGL90_00255.

Further reactions:
- 2-Dehydropantoate <=> (R)-Pantoate. (R)-Pantoate + NADP+ <=> 2-Dehydropantoate + NADPH + H+ (R02472, EC 1.1.1.169). Catalysed by 2-dehydropantoate 2-reductase: FGL90_01355.
- L-Valine <=> 3-Methyl-2-oxobutanoic acid. L-Valine + 2-Oxoglutarate <=> 3-Methyl-2-oxobutanoic acid + L-Glutamate (R01214, EC 2.6.1.42). Catalysed by branched-chain amino acid aminotransferase: FGL90_08040.
- CoA + Apo-[acyl-carrier protein] => Acyl-carrier protein + Adenosine 3',5'-bisphosphate. CoA + Apo-[acyl-carrier protein] <=> Adenosine 3',5'-bisphosphate + Acyl-carrier protein (R01625, EC 2.7.8.7). Catalysed by holo-[acyl-carrier protein] synthase: FGL90_06965.
- Pantetheine => Pantetheine 4'-phosphate. ATP + Pantetheine <=> ADP + Pantetheine 4'-phosphate (R02971, EC 2.7.1.33). Catalysed by type I pantothenate kinase: FGL90_02385.
- N-((R)-Pantothenoyl)-L-cysteine => (R)-4'-Phosphopantothenoyl-L-cysteine. ATP + N-((R)-Pantothenoyl)-L-cysteine <=> ADP + (R)-4'-Phosphopantothenoyl-L-cysteine (R04391, EC 2.7.1.33). Catalysed by type I pantothenate kinase: FGL90_02385.

Modules complete in this genome:
- Coenzyme A biosynthesis, pantothenate => CoA (M00120)
